EPHA4: predicted functional interactions
Reactome functional interaction network. Organism: Homo sapiens.

- EPHA4 has a predicted functional interaction (classifier score) with DLG1 (0.89), NOTCH2 (0.88), PIK3R2 (0.92), SLC1A1 (0.89).